NAD(+) biosynthesis in Natronoflexus pectinivorans

Class: Cofactor biosynthesis. Proteins placed by automatic annotation (unreviewed entries).

Sub-pathway: iminoaspartate from L-aspartate (oxidase route)
Step 1 of 1: L-aspartate oxidase (EC 1.4.3.16). Genes: EV194_105160 (A0A4V2RWG4)
  L-aspartate + O2 = iminosuccinate + H2O2 [RHEA:25876]

Sub-pathway: quinolinate from iminoaspartate
Step 1 of 1: quinolinate synthase (EC 2.5.1.72). Genes: nadA (EV194_101595, A0A4V2RX09)
  iminosuccinate + dihydroxyacetone phosphate = quinolinate + phosphate + 2 H2O + H(+) [RHEA:25888]

Sub-pathway: nicotinate D-ribonucleotide from quinolinate
Step 1 of 1: nicotinate-nucleotide diphosphorylase (carboxylating) (EC 2.4.2.19). Genes: EV194_10123 (A0A4R2GMF1)
  nicotinate beta-D-ribonucleotide + CO2 + diphosphate = quinolinate + 5-phospho-alpha-D-ribose 1-diphosphate + 2 H(+) [RHEA:12733]

Sub-pathway: deamido-NAD(+) from nicotinate D-ribonucleotide
Step 1 of 1: nicotinate-nucleotide adenylyltransferase (EC 2.7.7.18). Genes: nadD (EV194_12016, A0A4R2G8K5)
  nicotinate beta-D-ribonucleotide + ATP + H(+) = deamido-NAD(+) + diphosphate [RHEA:22860]

Sub-pathway: NAD(+) from deamido-NAD(+) (L-Gln route)
Step 1 of 1: NAD(+) synthase (glutamine-hydrolyzing) (EC 6.3.5.1). Genes: nadE (EV194_10759, A0A4V2RWB6)
  deamido-NAD(+) + L-glutamine + ATP + H2O = L-glutamate + AMP + diphosphate + NAD(+) + H(+) [RHEA:24384]
